Cell cycle organisation > cytokinesis > phragmoplast microtubule organization > microtubule-associated protein (MAP65-2)
Acer truncatum, MapMan bin assignment (PLAZA 5.0)

Identifier: 13.4.3.6
Parent bin: Cell cycle organisation > cytokinesis > phragmoplast microtubule organization

Genes assigned to this bin (2):
- Atru.chr2.3533
- Atru.chr2.3552
